Organism: Kalanchoe fedtschenkoi. Proteins placed by automatic annotation (unreviewed entries).

Sub-pathway: GDP-L-fucose from GDP-alpha-D-mannose
Step 2 of 2: GDP-L-fucose synthase (EC 1.1.1.271). Genes: Kaladp0011s0238.v1.1 (A0A7N0RG61)
  GDP-beta-L-fucose + NADP(+) = GDP-4-dehydro-alpha-D-rhamnose + NADPH + H(+) [RHEA:18885]

Pathway: GDP-L-fucose biosynthesis via de novo pathway (nucleotide-sugar biosynthesis) in Kalanchoe fedtschenkoi.
